L-alanine degradation via transaminase pathway in Naegleria fowleri

Class: Amino-acid degradation. Proteins placed by automatic annotation (unreviewed entries).

Other members. Genes: FDP41_007320 (A0A6A5C122), FDP41_000600 (A0A6A5CBP8)
